Organism: Pseudoflavonifractor capillosus ATCC 29799
Category: Metabolic
Propagated by homology from PW001021

Description
Fatty acid oxidation is also known as beta-oxidation. Fatty acids are an important energy source because they are anhydrous and can be reduced. Fatty acids are good sources of energy as they yield more energy than carbohydrates. The fatty acid oxidation pathway degrades fatty acids into acetyl-CoA under anaerobic and aerobic conditions. Enzymes of this pathway can process short and long chain fatty acids. The first step in the pathway is the conversion of acyl-CoA to enoyl-CoA. The pathway continues in a cycle, each turn removing two carbon atoms from the input acyl-CoA to produce acetyl-CoA. Each turn also produces NADH.

Proteins
Methyltransferase

Genes in the diagram
BACCAP_00035, BACCAP_04780, BACCAP_01526, BACCAP_04458, BACCAP_02663

Compounds and other labels in the diagram
(2E)-Tetradecenoyl-CoA; 3-Hydroxytetradecanoyl-CoA; 3-Oxotetradecanoyl-CoA; Acetyl-CoA; Adenosine monophosphate; Adenosine triphosphate; an oxidized electron-transfer flavoprotein ; Coenzyme A; Fatty acid; Hydrogen Ion; Lauroyl-CoA; Myristic acid; NAD; NADH; Protein; Reduced electron-transfer flavoprotein; Tetradecanoyl-CoA ; Water

Reactions among these elements
1. Tetradecanoyl-CoA  + Hydrogen Ion + an oxidized electron-transfer flavoprotein  => Reduced electron-transfer flavoprotein + (2E)-Tetradecenoyl-CoA

Pathway: Fatty Acid Oxidation (Myristate) (PW380760)